Tetrahydrofolate interconversion in Hymenobacter lapidarius

Class: One-carbon metabolism. Proteins placed by automatic annotation (unreviewed entries).

Member: glycine hydroxymethyltransferase (EC 2.1.2.1). Genes: glyA (BEN47_06605, A0A1G1TF97)
  (6R)-5,10-methylene-5,6,7,8-tetrahydrofolate + glycine + H2O = (6S)-5,6,7,8-tetrahydrofolate + L-serine [RHEA:15481]
Member: methylenetetrahydrofolate reductase (NADH) (EC 1.5.1.54); methylenetetrahydrofolate reductase [NAD(P)H] (EC 1.5.1.20). Genes: BEN47_17560 (A0A1G1SXC4)
  (6S)-5-methyl-5,6,7,8-tetrahydrofolate + NAD(+) = (6R)-5,10-methylene-5,6,7,8-tetrahydrofolate + NADH + H(+) [RHEA:19821]
Member: methenyltetrahydrofolate cyclohydrolase (EC 3.5.4.9); methylenetetrahydrofolate dehydrogenase (NADP(+)) (EC 1.5.1.5). Genes: folD (BEN47_18820, A0A1G1STZ4)
  (6R)-5,10-methenyltetrahydrofolate + H2O = (6R)-10-formyltetrahydrofolate + H(+) [RHEA:23700]
  (6R)-5,10-methylene-5,6,7,8-tetrahydrofolate + NADP(+) = (6R)-5,10-methenyltetrahydrofolate + NADPH [RHEA:22812]
